Organism: Brevibacillus fortis. Proteins placed by automatic annotation (unreviewed entries).

Sub-pathway: XMP from IMP
Step 1 of 1: IMP dehydrogenase (EC 1.1.1.205). Genes: guaB (C7R93_01820, A0A2P7VNK6)
  IMP + NAD(+) + H2O = XMP + NADH + H(+) [RHEA:11708]

Pathway: XMP biosynthesis via de novo pathway (purine metabolism) in Brevibacillus fortis.
